# Steroid biosynthesis - Sus scrofa (pig)
KEGG pathway ssc00100
Organism: Sus scrofa (pig) (Eukaryotes > Animals > Mammals > Artiodactyla)
Projected from a reference pathway through KEGG orthologs, so not all of it need apply to this organism.
Class: Metabolism > Lipid metabolism

Cholesterol biosynthesis, FPP => cholesterol (module M00101, complete in this genome)
(1) trans,trans-Farnesyl diphosphate => Presqualene diphosphate. 2 trans,trans-Farnesyl diphosphate <=> Diphosphate + Presqualene diphosphate (R00702, EC 2.5.1.21). Catalysed by farnesyl-diphosphate farnesyltransferase: FDFT1 (100312971).
(2) Presqualene diphosphate => Squalene. Presqualene diphosphate + NADPH + H+ <=> Diphosphate + Squalene + NADP+ (R02872, EC 2.5.1.21). Catalysed by farnesyl-diphosphate farnesyltransferase: FDFT1.
(3) Squalene => (S)-2,3-Epoxysqualene. Squalene + Oxygen + [Reduced NADPH---hemoprotein reductase] <=> (S)-2,3-Epoxysqualene + [Oxidized NADPH---hemoprotein reductase] + H2O (R02874, EC 1.14.14.17). Catalysed by squalene monooxygenase: SQLE (100113409).
(4) (S)-2,3-Epoxysqualene <=> Lanosterol (R03199, EC 5.4.99.7). Catalysed by lanosterol synthase: LSS (100625138).
(5) Lanosterol => 4,4-Dimethyl-5alpha-cholesta-8,14,24-trien-3beta-ol. Lanosterol + 3 [Reduced NADPH---hemoprotein reductase] + 3 Oxygen <=> 4,4-Dimethyl-5alpha-cholesta-8,14,24-trien-3beta-ol + Formate + 3 [Oxidized NADPH---hemoprotein reductase] + 4 H2O (R05640, EC 1.14.14.154). Catalysed by sterol 14alpha-demethylase: CYP51A1 (403334).
(6) 4,4-Dimethyl-5alpha-cholesta-8,14,24-trien-3beta-ol => 14-Demethyllanosterol. 14-Demethyllanosterol + NADP+ <=> 4,4-Dimethyl-5alpha-cholesta-8,14,24-trien-3beta-ol + NADPH + H+ (R05639, EC 1.3.1.70). Catalysed by Delta14-sterol reductase: TM7SF2 (100514510); Delta14-sterol reductase (lamin-B receptor): LBR (110255643).
(7) 14-Demethyllanosterol => 4alpha-Methylzymosterol-4-carboxylate. 14-Demethyllanosterol + 6 Ferrocytochrome b5 + 3 Oxygen + 6 H+ <=> 4alpha-Methylzymosterol-4-carboxylate + 6 Ferricytochrome b5 + 4 H2O (R07509, EC 1.14.18.9). Catalysed by methylsterol monooxygenase: MSMO1 (396590).
(8) 4alpha-Methylzymosterol-4-carboxylate => 3-Keto-4-methylzymosterol. 4alpha-Methylzymosterol-4-carboxylate + NADP+ <=> 3-Keto-4-methylzymosterol + NADPH + H+ + CO2 (R07494, EC 1.1.1.170). Catalysed by sterol-4alpha-carboxylate 3-dehydrogenase (decarboxylating): NSDHL (100157894).
(9) 3-Keto-4-methylzymosterol => 4alpha-Methylzymosterol. 3-Keto-4-methylzymosterol + NADPH + H+ <=> 4alpha-Methylzymosterol + NADP+ (R07495, EC 1.1.1.270). Catalysed by 17beta-estradiol 17-dehydrogenase / 3beta-hydroxysteroid 3-dehydrogenase: HSD17B7 (100155418).
(10) 4alpha-Methylzymosterol => 4alpha-Carboxy-5alpha-cholesta-8,24-dien-3beta-ol. 4alpha-Methylzymosterol + 6 Ferrocytochrome b5 + 3 Oxygen + 6 H+ <=> 4alpha-Carboxy-5alpha-cholesta-8,24-dien-3beta-ol + 6 Ferricytochrome b5 + 4 H2O (R12403, EC 1.14.18.9). Catalysed by methylsterol monooxygenase: MSMO1.
(11) 4alpha-Carboxy-5alpha-cholesta-8,24-dien-3beta-ol => Zymosterone. 4alpha-Carboxy-5alpha-cholesta-8,24-dien-3beta-ol + NADP+ <=> Zymosterone + NADPH + H+ + CO2 (R12404, EC 1.1.1.170). Catalysed by sterol-4alpha-carboxylate 3-dehydrogenase (decarboxylating): NSDHL.
(12) Zymosterone => Zymosterol. Zymosterone + NADPH + H+ <=> Zymosterol + NADP+ (R12405, EC 1.1.1.270). Catalysed by 17beta-estradiol 17-dehydrogenase / 3beta-hydroxysteroid 3-dehydrogenase: HSD17B7.
(13) Zymosterol <=> 5alpha-Cholest-8-en-3beta-ol. Zymosterol + NADPH + H+ <=> 5alpha-Cholest-8-en-3beta-ol + NADP+ (R07498, EC 1.3.1.72). Catalysed by Delta24-sterol reductase: DHCR24 (100628197).
(14) 5alpha-Cholest-8-en-3beta-ol => Lathosterol. Lathosterol <=> 5alpha-Cholest-8-en-3beta-ol (R03353, EC 5.3.3.5). Catalysed by cholestenol Delta-isomerase: EBP (100312968).
(15) Lathosterol => 7-Dehydrocholesterol. Lathosterol + 2 Ferrocytochrome b5 + Oxygen + 2 H+ <=> 7-Dehydrocholesterol + 2 Ferricytochrome b5 + 2 H2O (R07215, EC 1.14.19.20). Catalysed by Delta7-sterol 5-desaturase: SC5D (100520925).
(16) 7-Dehydrocholesterol => Cholesterol. Cholesterol + NAD+ <=> 7-Dehydrocholesterol + NADH + H+ (R01451, EC 1.3.1.21). Catalysed by 7-dehydrocholesterol reductase: DHCR7 (100627707). Alternatively: Cholesterol + NADP+ <=> 7-Dehydrocholesterol + NADPH + H+ (R01456, EC 1.3.1.21). Catalysed by 7-dehydrocholesterol reductase: DHCR7.

Cholecalciferol biosynthesis (module M00103, complete in this genome)
(1) 7-Dehydrocholesterol => Vitamin D3. 7-Dehydrocholesterol + hn <=> Vitamin D3 (R03311). Non-enzymatic.
(2) Vitamin D3 => Calcidiol. Calcidiol + [Oxidized NADPH---hemoprotein reductase] + H2O <=> Vitamin D3 + [Reduced NADPH---hemoprotein reductase] + Oxygen (R03611, EC 1.14.14.24). Catalysed by vitamin D 25-hydroxylase: CYP2R1 (100124375).
(3) Calcidiol => Calcitriol. Calcidiol + 2 Reduced adrenal ferredoxin + 2 H+ + Oxygen <=> Calcitriol + Oxidized adrenal ferredoxin + H2O (R03610, EC 1.14.15.18). Catalysed by calcidiol 1-monooxygenase (25-hydroxyvitamin D3 1alpha-hydroxylase): CYP27B1 (397055).

Further reactions
- Obtusifoliol => 4alpha-Methyl-5alpha-ergosta-8,14,24(28)-trien-3beta-ol. Obtusifoliol + 3 [Reduced NADPH---hemoprotein reductase] + 3 Oxygen <=> 4alpha-Methyl-5alpha-ergosta-8,14,24(28)-trien-3beta-ol + Formate + 3 [Oxidized NADPH---hemoprotein reductase] + 4 H2O (R05731, EC 1.14.14.154). Catalysed by sterol 14alpha-demethylase: CYP51A1.
- 4alpha-Methyl-5alpha-ergosta-8,14,24(28)-trien-3beta-ol => 4alpha-Methylfecosterol. 4alpha-Methyl-5alpha-ergosta-8,14,24(28)-trien-3beta-ol + NADPH + H+ <=> 4alpha-Methylfecosterol + NADP+ (R07483, EC 1.3.1.70). Catalysed by Delta14-sterol reductase: TM7SF2.
- 4alpha-Methylfecosterol <=> 24-Methylenelophenol (R07484, EC 5.3.3.5). Catalysed by cholestenol Delta-isomerase: EBP.
- Delta7-Avenasterol => 5-Dehydroavenasterol. Delta7-Avenasterol + 2 Ferrocytochrome b5 + Oxygen + 2 H+ <=> 5-Dehydroavenasterol + 2 Ferricytochrome b5 + 2 H2O (R07486, EC 1.14.19.20). Catalysed by Delta7-sterol 5-desaturase: SC5D.
- 5-Dehydroavenasterol <=> Isofucosterol (R07487, EC 1.3.1.21). Catalysed by 7-dehydrocholesterol reductase: DHCR7.
- Isofucosterol => beta-Sitosterol. Isofucosterol + NADPH + H+ <=> beta-Sitosterol + NADP+ (R07488, EC 1.3.1.-). Catalysed by Delta24-sterol reductase: DHCR24.
- Episterol => 5-Dehydroepisterol. Episterol + 2 Ferrocytochrome b5 + Oxygen + 2 H+ <=> 5-Dehydroepisterol + 2 Ferricytochrome b5 + 2 H2O (R07491, EC 1.14.19.20). Catalysed by Delta7-sterol 5-desaturase: SC5D.
- 5-Dehydroepisterol <=> 24-Methylenecholesterol (R07492, EC 1.3.1.21). Catalysed by 7-dehydrocholesterol reductase: DHCR7.
- 24-Methylenecholesterol => Campesterol. 24-Methylenecholesterol + NADPH + H+ <=> Campesterol + NADP+ (R07493, EC 1.3.1.-). Catalysed by Delta24-sterol reductase: DHCR24.
- Episterol => 5,7,24(28)-Ergostatrienol. Episterol + 2 Ferrocytochrome b5 + Oxygen + 2 H+ <=> 5,7,24(28)-Ergostatrienol + 2 Ferricytochrome b5 + 2 H2O (R07505). Catalysed by Delta7-sterol 5-desaturase: SC5D.
- 24-Methylenecholesterol => 24-epi-Campesterol. 24-Methylenecholesterol + NADPH + H+ <=> 24-epi-Campesterol + NADP+ (R11096, EC 1.3.1.-). Catalysed by Delta24-sterol reductase: DHCR24.
- Lanosterol <=> 24,25-Dihydrolanosterol. Lanosterol + NADPH + H+ <=> 24,25-Dihydrolanosterol + NADP+ (R03689, EC 1.3.1.72). Catalysed by Delta24-sterol reductase: DHCR24.
- Lanosterol => 4,4-Dimethyl-5alpha-cholesta-8,14,24-trien-3beta-ol. Lanosterol + 6 Reduced ferredoxin + 6 H+ + 3 Oxygen <=> 4,4-Dimethyl-5alpha-cholesta-8,14,24-trien-3beta-ol + Formate + 6 Oxidized ferredoxin + 4 H2O (R12323, EC 1.14.15.36). Catalysed by sterol 14alpha-demethylase: CYP51A1.
- 14-Demethyllanosterol <=> 4,4-Dimethyl-5alpha-cholesta-8-en-3beta-ol. 14-Demethyllanosterol + NADPH + H+ <=> 4,4-Dimethyl-5alpha-cholesta-8-en-3beta-ol + NADP+ (R07499, EC 1.3.1.72). Catalysed by Delta24-sterol reductase: DHCR24.
- Zymosterol <=> 5alpha-Cholesta-7,24-dien-3beta-ol (R04804, EC 5.3.3.5). Catalysed by cholestenol Delta-isomerase: EBP.
- 7-Dehydrodesmosterol <=> 7-Dehydrocholesterol. 7-Dehydrodesmosterol + NADPH + H+ <=> 7-Dehydrocholesterol + NADP+ (R07507, EC 1.3.1.72). Catalysed by Delta24-sterol reductase: DHCR24.
- Lathosterol <=> 5alpha-Cholesta-7,24-dien-3beta-ol. Lathosterol + NADP+ <=> 5alpha-Cholesta-7,24-dien-3beta-ol + NADPH + H+ (R05703, EC 1.3.1.72). Catalysed by Delta24-sterol reductase: DHCR24.
- Cholesterol <=> Desmosterol. Cholesterol + NADP+ <=> Desmosterol + H+ + NADPH (R01457, EC 1.3.1.72). Catalysed by Delta24-sterol reductase: DHCR24.
- Cholesterol <=> Cholesterol ester. Acyl-CoA + Cholesterol <=> CoA + Cholesterol ester (R01461, EC 2.3.1.26). Catalysed by sterol O-acyltransferase: SOAT2 (100515544), SOAT1 (100628166).
- Cholesterol ester => Cholesterol. Cholesterol ester + H2O <=> Cholesterol + Fatty acid (R01462, EC 3.1.1.13). Catalysed by lysosomal acid lipase/cholesteryl ester hydrolase: LIPA (100142668); bile salt-stimulated lipase: CEL (100625953).
- Calcidiol => Secalciferol. Calcidiol + 2 Reduced adrenal ferredoxin + 2 H+ + Oxygen <=> Secalciferol + 2 Oxidized adrenal ferredoxin + H2O (R09516, EC 1.14.15.16). Catalysed by vitamin D3 24-hydroxylase: CYP24A1 (397145).
- Calcitriol => Calcitetrol. Calcitriol + 2 Reduced adrenal ferredoxin + 2 H+ + Oxygen <=> Calcitetrol + 2 Oxidized adrenal ferredoxin + H2O (R09515, EC 1.14.15.16). Catalysed by vitamin D3 24-hydroxylase: CYP24A1.

Compounds on the reference map, across all species
Cholesterol; trans,trans-Farnesyl diphosphate; Squalene; (S)-2,3-Epoxysqualene; 7-Dehydrocholesterol; Lathosterol; Calcidiol; Calcitriol; Ergosterol; Lanosterol; beta-Sitosterol; Campesterol; Desmosterol; Cycloartenol; Obtusifoliol; Cycloeucalenol; Cholesterol ester; Presqualene diphosphate; 5alpha-Cholest-8-en-3beta-ol; Fecosterol; 4alpha-Methylzymosterol; 7-Dehydrodesmosterol; 14-Demethyllanosterol; 24,25-Dihydrolanosterol; Zymosterol; 5alpha-Cholesta-7,24-dien-3beta-ol; Ergosta-5,7,22,24(28)-tetraen-3beta-ol; Vitamin D2; Stigmasterol; Vitamin D3; Secalciferol; Brassicasterol; Isofucosterol; 24-Methylidenecycloartanol; 4,4-Dimethyl-5alpha-cholesta-8,14,24-trien-3beta-ol; 4alpha-Methyl-5alpha-ergosta-8,14,24(28)-trien-3beta-ol; 24-Methylenelophenol; 24-Ethylidenelophenol; 4alpha-Methylfecosterol; Episterol; 5-Dehydroepisterol; 24-Methylenecholesterol; Delta7-Avenasterol; 5-Dehydroavenasterol; 4alpha-Methylzymosterol-4-carboxylate; 3-Keto-4-methylzymosterol; 4,4-Dimethyl-5alpha-cholesta-8-en-3beta-ol; Calcitetrol; 24-epi-Campesterol; 4alpha-Carboxy-5alpha-cholesta-8,24-dien-3beta-ol; 3beta-Hydroxy-4beta,14alpha-dimethyl-9beta,19-cyclo-5alpha-ergost-24(24(1))-en-4alpha-carboxylate; 3beta-Hydroxyergosta-7,24(24(1))-dien-4alpha-carboxylate; 4alpha-Carboxy-stigmasta-7,24(24(1))-dien-3beta-ol; Cycloeucalenone; Episterone; Avenastenone; Zymosterone

Modules complete in this genome
- Cholecalciferol biosynthesis (M00103)
- Cholesterol biosynthesis, FPP => cholesterol (M00101)

Related pathways
- Primary bile acid biosynthesis; Steroid hormone biosynthesis; Terpenoid backbone biosynthesis

References
- Koshiba K and Kamiya Y. [Atarasii Syokubutuhorumon no Kagaku] (In Japanese) Koudansya saientific:199-138 (2002)
- Morikawa T et al. Cytochrome P450 CYP710A encodes the sterol C-22 desaturase in Arabidopsis and tomato. Plant Cell 18:1008-22 (2006) doi:10.1105/tpc.105.036012
- Lange BM and Ghassemian M. Genome organization in Arabidopsis thaliana: a survey for genes involved in isoprenoid and chlorophyll metabolism. Plant Mol Biol 51:925-48 (2003) doi:10.1023/A:1023005504702
